Dimethylallyl diphosphate biosynthesis in Melaminivora alkalimesophila

Class: Isoprenoid biosynthesis. Proteins placed by automatic annotation (unreviewed entries).

Sub-pathway: dimethylallyl diphosphate from (2E)-4-hydroxy-3-methylbutenyl diphosphate
Step 1 of 1: 4-hydroxy-3-methylbut-2-enyl diphosphate reductase (EC 1.17.7.4). Genes: ispH (DFR36_102118, A0A317RD05)
  isopentenyl diphosphate + 2 oxidized [2Fe-2S]-[ferredoxin] + H2O = (2E)-4-hydroxy-3-methylbut-2-enyl diphosphate + 2 reduced [2Fe-2S]-[ferredoxin] + 2 H(+) [RHEA:24488]
  dimethylallyl diphosphate + 2 oxidized [2Fe-2S]-[ferredoxin] + H2O = (2E)-4-hydroxy-3-methylbut-2-enyl diphosphate + 2 reduced [2Fe-2S]-[ferredoxin] + 2 H(+) [RHEA:24825]
